MapMan bin: Coenzyme metabolism > chlorophyll metabolism
Species: Chenopodium quinoa
Database: MapMan bin assignment (PLAZA 5.0)
Identifier: 7.13
Parent bin: Coenzyme metabolism
Child terms with annotated genes: Coenzyme metabolism > chlorophyll metabolism > chlorophyll biosynthesis (29); Coenzyme metabolism > chlorophyll metabolism > chlorophyll catabolism (25); Coenzyme metabolism > chlorophyll metabolism > chlorophyll homeostasis (3)

Coenzyme metabolism > chlorophyll metabolism > chlorophyll biosynthesis (29):
- AUR62007653
- AUR62009532
- AUR62015391
- AUR62024447
- AUR62030480
- AUR62031140
- AUR62032163
- AUR62036545
- AUR62036921
- AUR62037335
- AUR62039844
- AUR62042480
- AUR62044303
- LOC110683513 (geranylgeranyl diphosphate reductase, chloroplastic-like)
- LOC110686939 (magnesium protoporphyrin IX methyltransferase, chloroplastic-like)
- LOC110688219 (geranylgeranyl diphosphate reductase, chloroplastic-like)
- LOC110692697 (uncharacterized LOC110692697)
- LOC110700603 (geranylgeranyl diphosphate reductase, chloroplastic-like)
- LOC110707283 (magnesium-chelatase subunit ChlH, chloroplastic)
- LOC110709775 (chlorophyllide a oxygenase, chloroplastic-like)
- LOC110711517 (magnesium-protoporphyrin IX monomethyl ester [oxidative] cyclase, chloroplastic-like)
- LOC110714855 (magnesium-protoporphyrin IX monomethyl ester [oxidative] cyclase, chloroplastic)
- LOC110716408 (divinyl chlorophyllide a 8-vinyl-reductase, chloroplastic-like)
- LOC110723503 (uncharacterized LOC110723503)
- LOC110724618 (chlorophyllide a oxygenase, chloroplastic-like)
- LOC110726445 (geranylgeranyl diphosphate reductase, chloroplastic-like)
- LOC110733932 (chlorophyll synthase, chloroplastic-like)
- LOC110735310 (divinyl chlorophyllide a 8-vinyl-reductase, chloroplastic-like)
- LOC110736268 (magnesium-chelatase subunit ChlD, chloroplastic-like)

Coenzyme metabolism > chlorophyll metabolism > chlorophyll catabolism (25):
- AUR62017350
- LOC110702646 (uncharacterized hydrolase YugF-like)
- AUR62001931
- AUR62017319
- AUR62024085
- AUR62023112
- AUR62010544
- AUR62034689
- LOC110688623 (uncharacterized hydrolase YugF-like)
- AUR62035337
- LOC110730868 (pheophorbide a oxygenase, chloroplastic-like)
- AUR62042102
- LOC110702553 (chlorophyllase type 0-like)
- AUR62007681
- LOC110724584 (chlorophyll(ide) b reductase NOL, chloroplastic-like)
- LOC110682303 (red chlorophyll catabolite reductase, chloroplastic-like)
- LOC110705724 (pheophytinase, chloroplastic-like)
- AUR62013457
- AUR62010546
- AUR62014978
- AUR62021494
- LOC110732168 (7-hydroxymethyl chlorophyll a reductase, chloroplastic-like)
- AUR62035902
- AUR62010545
- AUR62010569

Coenzyme metabolism > chlorophyll metabolism > chlorophyll homeostasis (3):
AUR62039713 LOC110730191 LOC110732533
